Organism: Panicum hallii
Source: MapMan bin assignment (PLAZA 5.0)

Genes assigned to this bin (10):
Pahal.1G314400, Pahal.2G355000, Pahal.3G155700, Pahal.3G197300, Pahal.5G187000, Pahal.5G262700, Pahal.7G222500, Pahal.9G003800, Pahal.9G127300, Pahal.9G219500

MapMan bin: Phytohormone action > cytokinin > biosynthesis > cytokinin phosphoribohydrolase
Identifier: 11.4.1.2
Parent bin: Phytohormone action > cytokinin > biosynthesis
